# Purine metabolism - Listeria innocua (serotype 6a)
KEGG pathway lin00230
Organism: Listeria innocua (serotype 6a) (Prokaryotes > Bacteria > Bacilli > Listeria)
The steps and any description are KEGG's general ones. This genome's genes are matched to them by orthology.
Class: Metabolism > Nucleotide metabolism

De novo purine biosynthesis, PRPP + glutamine => IMP (module M00048, complete in this genome)
1. 5-Phospho-alpha-D-ribose 1-diphosphate + L-Glutamine => 5-Phosphoribosylamine. 5-Phosphoribosylamine + Diphosphate + L-Glutamate <=> L-Glutamine + 5-Phospho-alpha-D-ribose 1-diphosphate + H2O (R01072, EC 2.4.2.14). Catalysed by amidophosphoribosyltransferase: purF.
2. 5-Phosphoribosylamine => 5'-Phosphoribosylglycinamide. ATP + 5-Phosphoribosylamine + Glycine <=> ADP + Orthophosphate + 5'-Phosphoribosylglycinamide (R04144, EC 6.3.4.13). Catalysed by phosphoribosylamine---glycine ligase: purD.
3. 5'-Phosphoribosylglycinamide => 5'-Phosphoribosyl-N-formylglycinamide. 10-Formyltetrahydrofolate + 5'-Phosphoribosylglycinamide <=> Tetrahydrofolate + 5'-Phosphoribosyl-N-formylglycinamide (R04325, EC 2.1.2.2). Catalysed by phosphoribosylglycinamide formyltransferase 1: purN.
4. 5'-Phosphoribosyl-N-formylglycinamide => 2-(Formamido)-N1-(5'-phosphoribosyl)acetamidine. ATP + 5'-Phosphoribosyl-N-formylglycinamide + L-Glutamine + H2O <=> ADP + Orthophosphate + 2-(Formamido)-N1-(5'-phosphoribosyl)acetamidine + L-Glutamate (R04463, EC 6.3.5.3). Catalysed by phosphoribosylformylglycinamidine synthase subunit PurS: lin1883; phosphoribosylformylglycinamidine synthase subunit PurQ / glutaminase: purL; phosphoribosylformylglycinamidine synthase subunit PurL: purQ.
5. 2-(Formamido)-N1-(5'-phosphoribosyl)acetamidine => Aminoimidazole ribotide. ATP + 2-(Formamido)-N1-(5'-phosphoribosyl)acetamidine <=> ADP + Orthophosphate + Aminoimidazole ribotide (R04208, EC 6.3.3.1). Catalysed by phosphoribosylformylglycinamidine cyclo-ligase: purM.
6. Aminoimidazole ribotide => 5-Carboxyamino-1-(5-phospho-D-ribosyl)imidazole. ATP + Aminoimidazole ribotide + HCO3- <=> ADP + Orthophosphate + 5-Carboxyamino-1-(5-phospho-D-ribosyl)imidazole (R07404, EC 6.3.4.18). Catalysed by 5-(carboxyamino)imidazole ribonucleotide synthase: purK.
7. 5-Carboxyamino-1-(5-phospho-D-ribosyl)imidazole <=> 1-(5-Phospho-D-ribosyl)-5-amino-4-imidazolecarboxylate (R07405, EC 5.4.99.18). Catalysed by 5-(carboxyamino)imidazole ribonucleotide mutase: purE.
8. 1-(5-Phospho-D-ribosyl)-5-amino-4-imidazolecarboxylate <=> 1-(5'-Phosphoribosyl)-5-amino-4-(N-succinocarboxamide)-imidazole. ATP + 1-(5-Phospho-D-ribosyl)-5-amino-4-imidazolecarboxylate + L-Aspartate <=> ADP + Orthophosphate + 1-(5'-Phosphoribosyl)-5-amino-4-(N-succinocarboxamide)-imidazole (R04591, EC 6.3.2.6). Catalysed by phosphoribosylaminoimidazole-succinocarboxamide synthase: purC.
9. 1-(5'-Phosphoribosyl)-5-amino-4-(N-succinocarboxamide)-imidazole <=> 1-(5'-Phosphoribosyl)-5-amino-4-imidazolecarboxamide. 1-(5'-Phosphoribosyl)-5-amino-4-(N-succinocarboxamide)-imidazole <=> Fumarate + 1-(5'-Phosphoribosyl)-5-amino-4-imidazolecarboxamide (R04559, EC 4.3.2.2). Catalysed by adenylosuccinate lyase: purB.
10. 1-(5'-Phosphoribosyl)-5-amino-4-imidazolecarboxamide => 1-(5'-Phosphoribosyl)-5-formamido-4-imidazolecarboxamide. 10-Formyltetrahydrofolate + 1-(5'-Phosphoribosyl)-5-amino-4-imidazolecarboxamide <=> Tetrahydrofolate + 1-(5'-Phosphoribosyl)-5-formamido-4-imidazolecarboxamide (R04560, EC 2.1.2.3). Catalysed by phosphoribosylaminoimidazolecarboxamide formyltransferase / IMP cyclohydrolase: purH.
11. 1-(5'-Phosphoribosyl)-5-formamido-4-imidazolecarboxamide <=> IMP. IMP + H2O <=> 1-(5'-Phosphoribosyl)-5-formamido-4-imidazolecarboxamide (R01127, EC 3.5.4.10). Catalysed by phosphoribosylaminoimidazolecarboxamide formyltransferase / IMP cyclohydrolase: purH.

Guanine ribonucleotide biosynthesis, IMP => GDP,GTP (module M00050, complete in this genome)
1. IMP => Xanthosine 5'-phosphate. IMP + NAD+ + H2O <=> Xanthosine 5'-phosphate + NADH + H+ (R01130, EC 1.1.1.205). Catalysed by IMP dehydrogenase: lin0179, guaB.
2. Xanthosine 5'-phosphate => GMP. ATP + Xanthosine 5'-phosphate + Ammonia <=> AMP + Diphosphate + GMP (R01230, EC 6.3.5.2). Catalysed by GMP synthase (glutamine-hydrolysing): guaA. Alternatively: ATP + Xanthosine 5'-phosphate + L-Glutamine + H2O <=> AMP + Diphosphate + GMP + L-Glutamate (R01231, EC 6.3.5.2). Catalysed by GMP synthase (glutamine-hydrolysing): guaA.
3. GMP <=> GDP. ATP + GMP <=> ADP + GDP (R00332, EC 2.7.4.8). Catalysed by guanylate kinase: lin1941.
4. GDP <=> GTP. ATP + GDP <=> ADP + GTP (R00330, EC 2.7.4.6). Catalysed by nucleoside-diphosphate kinase: ndk.

Adenine ribonucleotide biosynthesis, IMP => ADP,ATP (module M00049, complete in this genome)
1. IMP => N6-(1,2-Dicarboxyethyl)-AMP. GTP + IMP + L-Aspartate <=> GDP + Orthophosphate + N6-(1,2-Dicarboxyethyl)-AMP (R01135, EC 6.3.4.4). Catalysed by adenylosuccinate synthase: purA.
2. N6-(1,2-Dicarboxyethyl)-AMP => AMP. N6-(1,2-Dicarboxyethyl)-AMP <=> Fumarate + AMP (R01083, EC 4.3.2.2). Catalysed by adenylosuccinate lyase: purB.
3. AMP <=> ADP. ATP + AMP <=> 2 ADP (R00127, EC 2.7.4.3). Catalysed by adenylate kinase: adk.
4. ADP <=> ATP. ATP + NDP <=> ADP + Nucleoside triphosphate (R00331, EC 2.7.4.6). Catalysed by nucleoside-diphosphate kinase: ndk.

Deoxyribonucleotide biosynthesis, ADP/GDP/CDP/UDP => dATP/dGTP/dCTP/dUTP (module M00053, complete in this genome)
1. ADP => dADP. dADP + Thioredoxin disulfide + H2O <=> Thioredoxin + ADP (R02017, EC 1.17.4.1). Catalysed by ribonucleoside-diphosphate reductase alpha chain: lin2259; ribonucleoside-diphosphate reductase beta chain: lin2258.
2. dADP <=> dATP. ATP + dADP <=> ADP + dATP (R01137, EC 2.7.4.6). Catalysed by nucleoside-diphosphate kinase: ndk.
3. New starting compound: GDP => dGDP. dGDP + Thioredoxin disulfide + H2O <=> GDP + Thioredoxin (R02019, EC 1.17.4.1). Catalysed by ribonucleoside-diphosphate reductase alpha chain: lin2259; ribonucleoside-diphosphate reductase beta chain: lin2258.
4. dGDP <=> dGTP. ATP + dGDP <=> ADP + dGTP (R01857, EC 2.7.4.6). Catalysed by nucleoside-diphosphate kinase: ndk.
5. New starting compound: CDP => dCDP. dCDP + Thioredoxin disulfide + H2O <=> Thioredoxin + CDP (R02024, EC 1.17.4.1). Catalysed by ribonucleoside-diphosphate reductase alpha chain: lin2259; ribonucleoside-diphosphate reductase beta chain: lin2258.
6. dCDP => dCTP. ATP + dCDP <=> ADP + dCTP (R02326, EC 2.7.4.6). Catalysed by nucleoside-diphosphate kinase: ndk.
7. New starting compound: UDP => dUDP. dUDP + Thioredoxin disulfide + H2O <=> Thioredoxin + UDP (R02018, EC 1.17.4.1). Catalysed by ribonucleoside-diphosphate reductase alpha chain: lin2259; ribonucleoside-diphosphate reductase beta chain: lin2258.
8. dUDP => dUTP. ATP + dUDP <=> ADP + dUTP (R02331, EC 2.7.4.6). Catalysed by nucleoside-diphosphate kinase: ndk.

Guanine ribonucleotide degradation, GMP => Urate (module M00959, partly present)
1. GMP => Guanosine. GMP + H2O <=> Guanosine + Orthophosphate (R01227, EC 3.1.3.5). Catalysed by 5'-nucleotidase: lin0177.
2. Guanosine <=> Guanine. Guanosine + Orthophosphate <=> Guanine + alpha-D-Ribose 1-phosphate (R02147, EC 2.4.2.1). Catalysed by purine-nucleoside phosphorylase: pnp; purine-nucleoside phosphorylase: deoD.
3. Guanine => Xanthine. Reaction R01676. No gene is listed for this step.
4. Xanthine => Urate. Reaction R02103 or R02107. No gene is listed for this step.

Further reactions
- IMP => Inosine. IMP + H2O <=> Inosine + Orthophosphate (R01126, EC 3.1.3.5). Catalysed by 5'-nucleotidase: lin0177.
- AMP => Adenosine. AMP + H2O <=> Adenosine + Orthophosphate (R00183, EC 3.1.3.5). Catalysed by 5'-nucleotidase: lin0177.
- Inosine <=> Hypoxanthine. Inosine + Orthophosphate <=> Hypoxanthine + alpha-D-Ribose 1-phosphate (R01863, EC 2.4.2.1). Catalysed by purine-nucleoside phosphorylase: pnp; purine-nucleoside phosphorylase: deoD.
- D-Ribose 5-phosphate => 5-Phospho-alpha-D-ribose 1-diphosphate. ATP + D-Ribose 5-phosphate <=> AMP + 5-Phospho-alpha-D-ribose 1-diphosphate (R01049, EC 2.7.6.1). Catalysed by ribose-phosphate pyrophosphokinase: prs.1, prs.2.
- 1-(5'-Phosphoribosyl)-5-amino-4-imidazolecarboxamide <=> 5-Amino-4-imidazolecarboxyamide. 1-(5'-Phosphoribosyl)-5-amino-4-imidazolecarboxamide + Diphosphate <=> 5-Amino-4-imidazolecarboxyamide + 5-Phospho-alpha-D-ribose 1-diphosphate (R04378, EC 2.4.2.7). Catalysed by adenine phosphoribosyltransferase: apt.
- Adenine => Hypoxanthine. Adenine + H2O <=> Hypoxanthine + Ammonia (R01244, EC 3.5.4.2). Catalysed by adenine deaminase: adeC.
- Hypoxanthine => IMP. IMP + Diphosphate <=> Hypoxanthine + 5-Phospho-alpha-D-ribose 1-diphosphate (R01132, EC 2.4.2.8). Catalysed by bifunctional protein TilS/HprT: lin0251.
- Adenine <=> Deoxyadenosine. Deoxyadenosine + Orthophosphate <=> Adenine + 2-Deoxy-D-ribose 1-phosphate (R02557, EC 2.4.2.1). Catalysed by purine-nucleoside phosphorylase: pnp; purine-nucleoside phosphorylase: deoD.
- dAMP <=> dADP. ATP + dAMP <=> ADP + dADP (R01547, EC 2.7.4.3). Catalysed by adenylate kinase: adk.
- dAMP <=> Deoxyadenosine. dAMP + H2O <=> Deoxyadenosine + Orthophosphate (R02088, EC 3.1.3.5). Catalysed by 5'-nucleotidase: lin0177.
- Deoxyinosine <=> Hypoxanthine. Deoxyinosine + Orthophosphate <=> Hypoxanthine + 2-Deoxy-D-ribose 1-phosphate (R02748, EC 2.4.2.1). Catalysed by purine-nucleoside phosphorylase: pnp; purine-nucleoside phosphorylase: deoD.
- AMP <=> Adenine. AMP + Diphosphate <=> Adenine + 5-Phospho-alpha-D-ribose 1-diphosphate (R00190, EC 2.4.2.7). Catalysed by adenine phosphoribosyltransferase: apt.
- Adenosine <=> Adenine. Adenosine + Orthophosphate <=> Adenine + alpha-D-Ribose 1-phosphate (R01561, EC 2.4.2.1). Catalysed by purine-nucleoside phosphorylase: pnp; purine-nucleoside phosphorylase: deoD.
- Xanthine => Xanthosine 5'-phosphate. Xanthosine 5'-phosphate + Diphosphate <=> Xanthine + 5-Phospho-alpha-D-ribose 1-diphosphate (R02142, EC 2.4.2.22, 2.4.2.8). Catalysed by xanthine phosphoribosyltransferase: lin1998; bifunctional protein TilS/HprT: lin0251.
- Xanthosine 5'-phosphate => Xanthosine. Xanthosine 5'-phosphate + H2O <=> Xanthosine + Orthophosphate (R02719, EC 3.1.3.5). Catalysed by 5'-nucleotidase: lin0177.
- Xanthosine <=> Xanthine. Xanthosine + Orthophosphate <=> Xanthine + alpha-D-Ribose 1-phosphate (R02297, EC 2.4.2.1). Catalysed by purine-nucleoside phosphorylase: pnp; purine-nucleoside phosphorylase: deoD.
- Allantoate => (S)-Ureidoglycine. Allantoate + H2O <=> (S)-Ureidoglycine + Ammonia + CO2 (R02423, EC 3.5.3.9). Catalysed by allantoate deiminase: lin0541.
- ATP => dATP. ATP + Formate <=> dATP + CO2 + H2O (R11634, EC 1.1.98.6). Catalysed by ribonucleoside-triphosphate reductase (formate): lin0305.
- Guanine => GMP. GMP + Diphosphate <=> Guanine + 5-Phospho-alpha-D-ribose 1-diphosphate (R01229, EC 2.4.2.22, 2.4.2.8). Catalysed by xanthine phosphoribosyltransferase: lin1998; bifunctional protein TilS/HprT: lin0251.
- dGTP => dGMP. dGTP + H2O <=> dGMP + Diphosphate (R01855, EC 3.6.1.-). Catalysed by XTP/dITP diphosphohydrolase: lin1202.
- dGMP <=> Deoxyguanosine. dGMP + H2O <=> Deoxyguanosine + Orthophosphate (R01968, EC 3.1.3.5). Catalysed by 5'-nucleotidase: lin0177.
- dGMP <=> dGDP. ATP + dGMP <=> ADP + dGDP (R02090, EC 2.7.4.8). Catalysed by guanylate kinase: lin1941.
- N6-Succino-2-amino-2'-deoxyadenylate => dZMP. N6-Succino-2-amino-2'-deoxyadenylate <=> dZMP + Fumarate (R12851, EC 4.3.2.2). Catalysed by adenylosuccinate lyase: purB.
- dZMP => dZDP. dZMP + ATP <=> dZDP + ADP (R12852, EC 2.7.4.8). Catalysed by guanylate kinase: lin1941.
- dZDP => dZTP. dZDP + ATP <=> dZTP + ADP (R12853, EC 2.7.4.6). Catalysed by nucleoside-diphosphate kinase: ndk.
- Deoxyguanosine <=> Guanine. Deoxyguanosine + Orthophosphate <=> Guanine + 2-Deoxy-D-ribose 1-phosphate (R01969, EC 2.4.2.1). Catalysed by purine-nucleoside phosphorylase: pnp; purine-nucleoside phosphorylase: deoD.
- dGTP => Deoxyguanosine. dGTP + H2O <=> Deoxyguanosine + Triphosphate (R01856, EC 3.1.5.1). Catalysed by dGTPase: lin2806.
- GTP => Guanosine 3'-diphosphate 5'-triphosphate. ATP + GTP <=> AMP + Guanosine 3'-diphosphate 5'-triphosphate (R00429, EC 2.7.6.5). Catalysed by GTP diphosphokinase / guanosine-3',5'-bis(diphosphate) 3'-diphosphatase: relA; GTP pyrophosphokinase: lin0966, lin0794.
- Guanosine 3',5'-bis(diphosphate) <=> GDP. Guanosine 3',5'-bis(diphosphate) + H2O <=> GDP + Diphosphate (R00336, EC 3.1.7.2). Catalysed by GTP diphosphokinase / guanosine-3',5'-bis(diphosphate) 3'-diphosphatase: relA.
- GTP => dGTP. GTP + Formate <=> dGTP + CO2 + H2O (R11633, EC 1.1.98.6). Catalysed by ribonucleoside-triphosphate reductase (formate): lin0305.
- IDP <=> ITP. ATP + IDP <=> ADP + ITP (R00722, EC 2.7.4.6). Catalysed by nucleoside-diphosphate kinase: ndk.
- ITP => IMP. ITP + H2O <=> IMP + Diphosphate (R00720, EC 3.6.1.66). Catalysed by XTP/dITP diphosphohydrolase: lin1202.
- ADP-ribose => D-Ribose 5-phosphate. ADP-ribose + H2O <=> AMP + D-Ribose 5-phosphate (R01054, EC 3.6.1.13, 3.6.1.-). Catalysed by ADP-ribose diphosphatase: lin2079.
- alpha-D-Ribose 1-phosphate <=> D-Ribose 5-phosphate (R01057, EC 5.4.2.2, 5.4.2.7). Catalysed by phosphoglucomutase: lin2618; phosphopentomutase: drm.
- XTP => Xanthosine 5'-phosphate. XTP + H2O <=> Xanthosine 5'-phosphate + Diphosphate (R02720, EC 3.6.1.66). Catalysed by XTP/dITP diphosphohydrolase: lin1202.
- dIDP <=> dITP. ATP + dIDP <=> ADP + dITP (R03530, EC 2.7.4.6). Catalysed by nucleoside-diphosphate kinase: ndk.
- dITP => 2'-Deoxyinosine 5'-phosphate. dITP + H2O <=> 2'-Deoxyinosine 5'-phosphate + Diphosphate (R03531, EC 3.6.1.66). Catalysed by XTP/dITP diphosphohydrolase: lin1202.
- 2',3'-Cyclic AMP => 3'-AMP. 2',3'-Cyclic AMP + H2O <=> 3'-AMP (R03537, EC 3.1.4.16). Catalysed by 2',3'-cyclic-nucleotide 2'-phosphodiesterase: lin1438.
- 2',3'-Cyclic GMP => Guanosine 3'-phosphate. 2',3'-Cyclic GMP + H2O <=> Guanosine 3'-phosphate (R05135, EC 3.1.4.16). Catalysed by 2',3'-cyclic-nucleotide 2'-phosphodiesterase: lin1438.

Compounds on the reference map, across all species
ATP; ADP; CO2; Ammonia; AMP; GDP; Glycine; DNA; GTP; RNA; Glyoxylate; 3'-Phosphoadenylyl sulfate; Adenosine 3',5'-bisphosphate; Sulfate; L-Glutamine; ITP; Urea; IDP; D-Ribose 5-phosphate; 5-Phospho-alpha-D-ribose 1-diphosphate; IMP; dATP; GMP; Adenine; Carbamoyl phosphate; dADP; Oxalate; Adenosine; Adenylyl sulfate; Guanine; Hypoxanthine; dGTP; HCO3-; Inosine; ADP-ribose; Deoxyguanosine; dAMP; dGDP; dGMP; Urate; Xanthine; Guanosine; Allantoate; Deoxyadenosine; 3',5'-Cyclic AMP; (S)-Ureidoglycolate; alpha-D-Ribose 1-phosphate; Xanthosine 5'-phosphate; XTP; Oxalureate; 3',5'-Cyclic GMP; Guanosine 3',5'-bis(diphosphate); P1,P4-Bis(5'-adenosyl)tetraphosphate; P1,P4-Bis(5'-guanosyl) tetraphosphate; dIDP; dITP; 3'-AMP; Oxamate; Xanthosine; (S)-Ureidoglycine; (R)(-)-Allantoin; (S)-Allantoin; 2',3'-Cyclic AMP; N-Formiminoglycine; 5-Phosphoribosylamine; Aminoimidazole ribotide; Adenosine tetraphosphate; Inosine 5'-tetraphosphate; N6-(1,2-Dicarboxyethyl)-AMP; 5'-Phosphoribosylglycinamide; 5-Amino-4-imidazolecarboxyamide; 5'-Phosphoribosyl-N-formylglycinamide; P1,P4-Bis(5'-xanthosyl) tetraphosphate; Guanosine 3'-diphosphate 5'-triphosphate; 2-(Formamido)-N1-(5'-phosphoribosyl)acetamidine; 1-(5'-Phosphoribosyl)-5-amino-4-imidazolecarboxamide; 1-(5'-Phosphoribosyl)-5-formamido-4-imidazolecarboxamide; 1-(5-Phospho-D-ribosyl)-5-amino-4-imidazolecarboxylate; 1-(5'-Phosphoribosyl)-5-amino-4-(N-succinocarboxamide)-imidazole; 5-Aminoimidazole; Deoxyinosine; Urate-3-ribonucleoside; 5-Ureido-4-imidazole carboxylate; 5-Amino-4-imidazole carboxylate; Acetyl adenylate; Guanosine 3'-phosphate; 2',3'-Cyclic GMP; Imidazolone; 2'-Deoxyinosine 5'-phosphate; P1,P3-Bis(5'-adenosyl) triphosphate; 5'-Benzoylphosphoadenosine; 5'-Butyrylphosphoinosine; 5-Hydroxyisourate; 5-Hydroxy-2-oxo-4-ureido-2,5-dihydro-1H-imidazole-5-carboxylate; 5-Carboxyamino-1-(5-phospho-D-ribosyl)imidazole; N6-Succino-2-amino-2'-deoxyadenylate; dZMP; dZDP; dZTP; 8-Hydroxyadenine; 2,8-Dihydroxyadenine

Modules complete in this genome
- De novo purine biosynthesis, PRPP + glutamine => IMP (M00048)
- Adenine ribonucleotide biosynthesis, IMP => ADP,ATP (M00049)
- Guanine ribonucleotide biosynthesis, IMP => GDP,GTP (M00050)
- Deoxyribonucleotide biosynthesis, ADP/GDP/CDP/UDP => dATP/dGTP/dCTP/dUTP (M00053)
- PRPP biosynthesis, ribose-5P => PRPP (M00005)

Related pathways
- Pentose phosphate pathway; Arginine biosynthesis; Alanine, aspartate and glutamate metabolism; Glycine, serine and threonine metabolism; Histidine metabolism; Glyoxylate and dicarboxylate metabolism; Thiamine metabolism; Riboflavin metabolism; Folate biosynthesis
